Organism: Cucumis sativus
Source: MapMan bin assignment (MapMan store resource 536)

Methylation (75):
csav3_1g001320, csav3_1g009200, csav3_1g029250, csav3_1g030800, csav3_1g030960, csav3_1g031670, csav3_1g037770, csav3_1g040200, csav3_1g042390, csav3_1g042600, csav3_1g042960, csav3_2g002420, csav3_2g006530, csav3_2g008450, csav3_2g009730, csav3_2g009930, csav3_2g011820, csav3_2g012280, csav3_2g016440, csav3_2g018160, csav3_2g029330, csav3_2g029800, csav3_2g030190, csav3_2g035180, csav3_3g001400,
csav3_3g002320, csav3_3g002420, csav3_3g008010, csav3_3g010230, csav3_3g015890, csav3_3g019960, csav3_3g022910, csav3_3g027790, csav3_3g038350, csav3_3g038540, csav3_3g038920, csav3_3g040650, csav3_3g044030, csav3_3g044420, csav3_3g048890, csav3_4g001250, csav3_4g004260, csav3_4g009690, csav3_5g000290, csav3_5g002860, csav3_5g004840, csav3_5g020020, csav3_5g023260, csav3_5g028700, csav3_5g032950,
csav3_5g035020, csav3_6g003090, csav3_6g005070, csav3_6g007140, csav3_6g007420, csav3_6g017170, csav3_6g034050, csav3_6g035990, csav3_6g036580, csav3_6g036720, csav3_6g042640, csav3_6g044170, csav3_6g044600, csav3_6g047060, csav3_6g049610, csav3_7g003880, csav3_7g005580, csav3_7g025060, csav3_7g027020, csav3_7g027890, csav3_7g028040, csav3_7g031410, csav3_7g034920, csav3_ung060470, csav3_ung229030

Acetylation (48):
csav3_7g027350 csav3_6g041560 csav3_5g036430 csav3_6g009890 csav3_2g019560 csav3_6g047090 csav3_1g015200 csav3_6g044230 csav3_ung232240 csav3_5g006910 csav3_2g009010 csav3_3g003440 csav3_5g032000 csav3_2g028460 csav3_1g043530 csav3_7g026060 csav3_3g011410 csav3_6g014670 csav3_3g041050 csav3_1g033670 csav3_6g014830 csav3_6g014690 csav3_5g023540 csav3_6g047010 csav3_7g011360
csav3_3g036760 csav3_1g003700 csav3_1g002870 csav3_3g009410 csav3_4g034740 csav3_1g001190 csav3_5g025460 csav3_4g005860 csav3_4g035570 csav3_6g043580 csav3_6g043670 csav3_4g013320 csav3_2g019660 csav3_3g000040 csav3_3g014540 csav3_6g017280 csav3_5g025770 csav3_1g038140 csav3_7g002280 csav3_5g033260 csav3_7g030200 csav3_7g028470 csav3_3g044890

Phosphorylation (7):
csav3_4g013290, csav3_7g035330, csav3_4g023540, csav3_3g009520, csav3_2g030810, csav3_1g038010, csav3_3g048430

PRC1 bifunctional ubiquitination and methylation reader complex (25):
csav3_3g009890, csav3_1g046090, csav3_2g004020, csav3_6g050270, csav3_2g030990, csav3_2g014280, csav3_7g034590, csav3_7g003320, csav3_3g033750, csav3_3g012640, csav3_1g004780, csav3_3g033070, csav3_7g000170, csav3_7g022150, csav3_3g006760, csav3_1g003250, csav3_6g015200, csav3_6g049860, csav3_6g032020, csav3_6g006350, csav3_2g014290, csav3_5g010160, csav3_2g019360, csav3_2g013690, csav3_3g048630

MapMan bin: Chromatin organisation > post-translational histone modification
Identifier: 12.3
Parent bin: Chromatin organisation
Child terms with annotated genes: Chromatin organisation > post-translational histone modification > histone methylation (75); Chromatin organisation > post-translational histone modification > histone acetylation (48); Chromatin organisation > post-translational histone modification > histone phosphorylation (7); Chromatin organisation > post-translational histone modification > PRC1 bifunctional histone ubiquitination and methylation reader complex (25)
